CDP-diacylglycerol biosynthesis in Candidozyma duobushaemuli

Class: Phospholipid metabolism. Proteins placed by automatic annotation (unreviewed entries).

Sub-pathway: CDP-diacylglycerol from sn-glycerol 3-phosphate
Step 3 of 3: phosphatidate cytidylyltransferase (EC 2.7.7.41). Genes: CXQ87_000927 (A0A2V1AI64)
  a 1,2-diacyl-sn-glycero-3-phosphate + CTP + H(+) = a CDP-1,2-diacyl-sn-glycerol + diphosphate [RHEA:16229]
